Purine nucleotide biosynthesis in Vibrio ruber DSM 16370

Class: Purine metabolism. Proteins placed by automatic annotation (unreviewed entries).

Other members. Genes: purR (VR7878_02003, A0A1R4LJW7)
